# Cell cycle organisation > DNA replication > initiation > GINS DNA replication fork maintenance complex > component SLD5

Organism: Coffea canephora
Source: MapMan bin assignment (PLAZA 5.0)

Genes assigned to this bin (1):
- Cc00_g03440

Identifier: 13.2.2.5.4
Parent bin: Cell cycle organisation > DNA replication > initiation > GINS DNA replication fork maintenance complex
